2-deoxy-D-ribose 1-phosphate degradation in Haloarcula quadrata

Class: Carbohydrate degradation. Proteins placed by automatic annotation (unreviewed entries).

Sub-pathway: D-glyceraldehyde 3-phosphate and acetaldehyde from 2-deoxy-alpha-D-ribose 1-phosphate
Step 2 of 2: deoxyribose-phosphate aldolase (EC 4.1.2.4). Genes: deoC (BDK61_3299, A0A495R9E2)
  2-deoxy-D-ribose 5-phosphate = D-glyceraldehyde 3-phosphate + acetaldehyde [RHEA:12821]
